Pyruvate metabolism - Yersinia entomophaga
KEGG pathway yeg00620
Organism: Yersinia entomophaga (Prokaryotes > Bacteria > Enterobacteria > Yersinia)
Genes are placed on KEGG's reference pathway by orthology. The organism may not use every step.
Class: Metabolism > Carbohydrate metabolism

[Pyruvate oxidation, pyruvate => acetyl-CoA (module M00307, complete in this genome)]
1. Pyruvate + Thiamin diphosphate => 2-(alpha-Hydroxyethyl)thiamine diphosphate. Pyruvate + Thiamin diphosphate <=> 2-(alpha-Hydroxyethyl)thiamine diphosphate + CO2 (R00014, EC 1.2.4.1). Catalysed by pyruvate dehydrogenase E1 component: aceE (PL78_14105).
2. 2-(alpha-Hydroxyethyl)thiamine diphosphate + Enzyme N6-(lipoyl)lysine <=> [Dihydrolipoyllysine-residue acetyltransferase] S-acetyldihydrolipoyllysine + Thiamin diphosphate (R03270, EC 1.2.4.1). Catalysed by pyruvate dehydrogenase E1 component: aceE.
3. [Dihydrolipoyllysine-residue acetyltransferase] S-acetyldihydrolipoyllysine <=> Acetyl-CoA + Enzyme N6-(dihydrolipoyl)lysine. Acetyl-CoA + Enzyme N6-(dihydrolipoyl)lysine <=> CoA + [Dihydrolipoyllysine-residue acetyltransferase] S-acetyldihydrolipoyllysine (R02569, EC 2.3.1.12). Catalysed by pyruvate dehydrogenase E2 component (dihydrolipoyllysine-residue acetyltransferase): aceF (PL78_14110).
  Alternative to steps 1-3: Pyruvate => Acetyl-CoA. Pyruvate + CoA + NAD+ <=> Acetyl-CoA + CO2 + NADH + H+ (R00209, EC 1.2.1.104). Catalysed by pyruvate dehydrogenase E1 component: aceE; dihydrolipoyl dehydrogenase: PL78_14115, PL78_07710; pyruvate dehydrogenase E2 component (dihydrolipoyllysine-residue acetyltransferase): aceF. Alternatively: 2 Reduced ferredoxin + Acetyl-CoA + CO2 + 2 H+ <=> 2 Oxidized ferredoxin + Pyruvate + CoA (R01196, EC 1.2.7.1). Catalysed by pyruvate-ferredoxin/flavodoxin oxidoreductase: PL78_05600. Alternatively: Pyruvate + CoA + Oxidized flavodoxin <=> Acetyl-CoA + CO2 + Reduced flavodoxin (R10866, EC 1.2.8.1). Catalysed by pyruvate-ferredoxin/flavodoxin oxidoreductase: PL78_05600.
4. Enzyme N6-(dihydrolipoyl)lysine <=> Enzyme N6-(lipoyl)lysine. Enzyme N6-(dihydrolipoyl)lysine + NAD+ <=> Enzyme N6-(lipoyl)lysine + NADH + H+ (R07618, EC 1.8.1.4). Catalysed by dihydrolipoyl dehydrogenase: PL78_14115, PL78_07710.

[Phosphate acetyltransferase-acetate kinase pathway, acetyl-CoA => acetate (module M00579, complete in this genome)]
1. Acetyl-CoA <=> Acetyl phosphate. Acetyl-CoA + Orthophosphate <=> CoA + Acetyl phosphate (R00230, EC 2.3.1.8). Catalysed by phosphate acetyltransferase: PL78_16605.
2. Acetyl phosphate <=> Acetate. ATP + Acetate <=> ADP + Acetyl phosphate (R00315, EC 2.7.2.1). Catalysed by acetate kinase: PL78_16610.

[CAM (Crassulacean acid metabolism), dark (module M00168, complete in this genome)]
1. Phosphoenolpyruvate + CO2 => Oxaloacetate. Orthophosphate + Oxaloacetate <=> H2O + Phosphoenolpyruvate + CO2 (R00345, EC 4.1.1.31). Catalysed by phosphoenolpyruvate carboxylase: PL78_07775.
2. Oxaloacetate <=> (S)-Malate. (S)-Malate + NAD+ <=> Oxaloacetate + NADH + H+ (R00342, EC 1.1.1.37). Catalysed by malate dehydrogenase: PL78_12985.

[Further reactions]
  (S)-Malate <=> Pyruvate + CO2. (S)-Malate + NADP+ <=> Pyruvate + CO2 + NADPH + H+ (R00216, EC 1.1.1.40). Catalysed by malate dehydrogenase (oxaloacetate-decarboxylating)(NADP+): PL78_15885.
  Pyruvate <=> Phosphoenolpyruvate. ATP + Pyruvate + H2O <=> AMP + Phosphoenolpyruvate + Orthophosphate (R00199, EC 2.7.9.2). Catalysed by pyruvate, water dikinase: PL78_06020.
  Phosphoenolpyruvate => Pyruvate. ATP + Pyruvate <=> ADP + Phosphoenolpyruvate (R00200, EC 2.7.1.40). Catalysed by pyruvate kinase: PL78_04480, PL78_05960.
  Acetyl phosphate => Acetate. Acetyl phosphate + H2O <=> Acetate + Orthophosphate (R00317, EC 3.6.1.7). Catalysed by acylphosphatase: PL78_02900.
  Acetyl-CoA + Formate <=> Pyruvate. Acetyl-CoA + Formate <=> CoA + Pyruvate (R00212, EC 2.3.1.54). Catalysed by formate C-acetyltransferase: PL78_02590.
  Acetate <=> Acetyl adenylate. ATP + Acetate <=> Diphosphate + Acetyl adenylate (R00316, EC 6.2.1.1). Catalysed by acetyl-CoA synthetase: PL78_08445.
  Acetyl adenylate <=> Acetyl-CoA. Acetyl adenylate + CoA <=> AMP + Acetyl-CoA (R00236, EC 6.2.1.1). Catalysed by acetyl-CoA synthetase: PL78_08445.
  Acetyl-CoA => (S)-Malate. (S)-Malate + CoA <=> Acetyl-CoA + H2O + Glyoxylate (R00472, EC 2.3.3.9). Catalysed by malate synthase: PL78_11085.
  (S)-Malate <=> Pyruvate. (S)-Malate + NAD+ <=> Pyruvate + CO2 + NADH + H+ (R00214, EC 1.1.1.38). Catalysed by malate dehydrogenase (oxaloacetate-decarboxylating): PL78_02130.
  Pyruvate => Acetate. Pyruvate + Ubiquinone + H2O <=> Acetate + Ubiquinol + CO2 (R03145, EC 1.2.5.1). Catalysed by pyruvate dehydrogenase (quinone): PL78_02470.
  Acetyl-CoA => Malonyl-CoA. ATP + Acetyl-CoA + HCO3- <=> ADP + Orthophosphate + Malonyl-CoA (R00742, EC 6.4.1.2). Catalysed by acetyl-CoA carboxylase, biotin carboxylase subunit: PL78_10765; acetyl-CoA carboxylase carboxyl transferase subunit alpha: PL78_08570; acetyl-CoA carboxylase carboxyl transferase subunit beta: PL78_16510; acetyl-CoA carboxylase biotin carboxyl carrier protein: PL78_10760.
  Acetyl-CoA => alpha-Isopropylmalate. alpha-Isopropylmalate + CoA <=> Acetyl-CoA + 3-Methyl-2-oxobutanoic acid + H2O (R01213, EC 2.3.3.13). Catalysed by 2-isopropylmalate synthase: PL78_13910.
  Pyruvate <=> (R)-Lactate. (R)-Lactate + Quinone <=> Pyruvate + Hydroquinone (R11591, EC 1.1.5.12). Catalysed by D-lactate dehydrogenase (quinone): PL78_01810.
  (R)-Lactate <=> Pyruvate. (R)-Lactate + NAD+ <=> Pyruvate + NADH + H+ (R00704, EC 1.1.1.28). Catalysed by D-lactate dehydrogenase (quinone): PL78_01810; D-lactate dehydrogenase: PL78_05575.
  Oxaloacetate <=> Phosphoenolpyruvate. ATP + Oxaloacetate <=> ADP + Phosphoenolpyruvate + CO2 (R00341, EC 4.1.1.49). Catalysed by phosphoenolpyruvate carboxykinase (ATP): PL78_11670.
  Phosphoenolpyruvate => Pyruvate. Nucleoside triphosphate + Pyruvate <=> NDP + Phosphoenolpyruvate (R02320, EC 2.7.1.40). Catalysed by pyruvate kinase: PL78_04480, PL78_05960.
  (S)-Malate <=> Fumarate. (S)-Malate <=> Fumarate + H2O (R01082, EC 4.2.1.2). Catalysed by fumarate hydratase, class I: PL78_14630; fumarate hydratase, class II: fumC (PL78_05205).
  Fumarate => Succinate. Quinone + Succinate <=> Hydroquinone + Fumarate (R02164, EC 1.3.5.1). Catalysed by succinate dehydrogenase flavoprotein subunit: PL78_08240; succinate dehydrogenase iron-sulfur subunit: PL78_08245; succinate dehydrogenase subunit C: PL78_08250; succinate dehydrogenase subunit D: PL78_08255.
  (S)-Malate <=> Oxaloacetate. (S)-Malate + FAD <=> Oxaloacetate + FADH2 (R01257, EC 1.1.5.4). Catalysed by malate dehydrogenase (quinone): PL78_15010.
  (S)-Lactate => Pyruvate. (S)-Lactate + 2 Ferricytochrome c <=> Pyruvate + 2 Ferrocytochrome c + 2 H+ (R00196, EC 1.1.2.3). Catalysed by L-lactate dehydrogenase (cytochrome): lldD (PL78_15025).
  Ethanol <=> Acetaldehyde. Ethanol + NADP+ <=> Acetaldehyde + NADPH + H+ (R00746, EC 1.1.1.2). Catalysed by alcohol/geraniol dehydrogenase (NADP+): PL78_09810.
  Acetaldehyde <=> Acetyl-CoA. Acetaldehyde + CoA + NAD+ <=> Acetyl-CoA + NADH + H+ (R00228, EC 1.2.1.10). Catalysed by acetaldehyde dehydrogenase / alcohol dehydrogenase: PL78_04810.
  Ethanol <=> Acetaldehyde. Ethanol + NAD+ <=> Acetaldehyde + NADH + H+ (R00754, EC 1.1.1.1). Catalysed by S-(hydroxymethyl)glutathione dehydrogenase / alcohol dehydrogenase: PL78_02080; acetaldehyde dehydrogenase / alcohol dehydrogenase: PL78_04810.
  (R)-S-Lactoylglutathione => (R)-Lactate. (R)-S-Lactoylglutathione + H2O <=> Glutathione + (R)-Lactate (R01736, EC 3.1.2.6). Catalysed by hydroxyacylglutathione hydrolase: PL78_02715, PL78_06735.
  (R)-Lactaldehyde <=> Methylglyoxal. (R)-Lactaldehyde + NAD+ <=> Methylglyoxal + NADH + H+ (R02527, EC 1.1.1.79). Catalysed by glyoxylate/hydroxypyruvate reductase: ghrA (PL78_04310).
  (R)-S-Lactoylglutathione <=> Methylglyoxal. (R)-S-Lactoylglutathione <=> Glutathione + Methylglyoxal (R02530, EC 4.4.1.5). Catalysed by lactoylglutathione lyase: PL78_05885.

[Other genes on the map]
  PL78_12355: bifunctional glyoxylate/hydroxypyruvate reductase B [K00090; EC 1.1.1.79, 1.1.1.81, 1.1.1.215]

[Modules complete in this genome]
  Phosphate acetyltransferase-acetate kinase pathway, acetyl-CoA => acetate (M00579)
  CAM (Crassulacean acid metabolism), dark (M00168)
  Pyruvate oxidation, pyruvate => acetyl-CoA (M00307)
